Organism: Prunus persica
Source: PlantRegMap
Method: promoter scan with the factor's binding motif, no further support

Genes with the motif in their promoter (480):
Prupe.1G001300, Prupe.1G010400, Prupe.1G012200, Prupe.1G018300, Prupe.1G021100, Prupe.1G021900, Prupe.1G030600, Prupe.1G032000, Prupe.1G032800, Prupe.1G035900, Prupe.1G041600, Prupe.1G055900, Prupe.1G061000, Prupe.1G063300, Prupe.1G068400, Prupe.1G075500, Prupe.1G075900, Prupe.1G077300, Prupe.1G083300, Prupe.1G102500, Prupe.1G102700, Prupe.1G107700, Prupe.1G115400, Prupe.1G142300, Prupe.1G146600,
Prupe.1G150700, Prupe.1G153900, Prupe.1G162700, Prupe.1G186800, Prupe.1G187700, Prupe.1G192900, Prupe.1G196400, Prupe.1G196500, Prupe.1G200200, Prupe.1G204100, Prupe.1G204800, Prupe.1G205700, Prupe.1G206800, Prupe.1G222300, Prupe.1G227700, Prupe.1G228100, Prupe.1G231200, Prupe.1G232000, Prupe.1G236100, Prupe.1G241000, Prupe.1G245400, Prupe.1G246900, Prupe.1G247300, Prupe.1G249300, Prupe.1G251000,
Prupe.1G255400, Prupe.1G260800, Prupe.1G268100, Prupe.1G268600, Prupe.1G277500, Prupe.1G278800, Prupe.1G285900, Prupe.1G291800, Prupe.1G294700, Prupe.1G301000, Prupe.1G303000, Prupe.1G313200, Prupe.1G332000, Prupe.1G336900, Prupe.1G346400, Prupe.1G402700, Prupe.1G405500, Prupe.1G418300, Prupe.1G443200, Prupe.1G452100, Prupe.1G455200, Prupe.1G457200, Prupe.1G460500, Prupe.1G470700, Prupe.1G471400,
Prupe.1G475400, Prupe.1G476000, Prupe.1G484900, Prupe.1G490200, Prupe.1G490300, Prupe.1G490700, Prupe.1G494400, Prupe.1G496900, Prupe.1G500700, Prupe.1G505600, Prupe.1G517700, Prupe.1G520300, Prupe.1G521900, Prupe.1G534100, Prupe.1G540800, Prupe.1G544500, Prupe.1G544800, Prupe.1G548100, Prupe.1G552600, Prupe.1G554600, Prupe.1G558000, Prupe.1G559700, Prupe.1G560600, Prupe.1G568200, Prupe.1G571500,
Prupe.1G574400, Prupe.1G577400, Prupe.1G588100, Prupe.2G016500, Prupe.2G024700, Prupe.2G029200, Prupe.2G030600, Prupe.2G045800, Prupe.2G046500, Prupe.2G048600, Prupe.2G051100, Prupe.2G053500, Prupe.2G053600, Prupe.2G059600, Prupe.2G061700, Prupe.2G062200, Prupe.2G062300, Prupe.2G066000, Prupe.2G066300, Prupe.2G068500, Prupe.2G072200, Prupe.2G074400, Prupe.2G078400, Prupe.2G088900, Prupe.2G089000,
Prupe.2G089800, Prupe.2G090300, Prupe.2G097600, Prupe.2G098200, Prupe.2G099200, Prupe.2G101400, Prupe.2G103100, Prupe.2G108500, Prupe.2G121400, Prupe.2G122700, Prupe.2G128000, Prupe.2G132900, Prupe.2G136900, Prupe.2G138100, Prupe.2G160600, Prupe.2G161800, Prupe.2G162300, Prupe.2G169100, Prupe.2G169400, Prupe.2G174700, Prupe.2G181200, Prupe.2G192300, Prupe.2G192400, Prupe.2G227600, Prupe.2G227800,
Prupe.2G236900, Prupe.2G240700, Prupe.2G243400, Prupe.2G243500, Prupe.2G248200, Prupe.2G263100, Prupe.2G263200, Prupe.2G264200, Prupe.2G266300, Prupe.2G276300, Prupe.2G277700, Prupe.2G282400, Prupe.2G293500, Prupe.2G296400, Prupe.2G298900, Prupe.2G300900, Prupe.2G303300, Prupe.2G305100, Prupe.2G307400, Prupe.2G313100, Prupe.2G315200, Prupe.2G315500, Prupe.2G324200, Prupe.3G011100, Prupe.3G012500,
Prupe.3G013400, Prupe.3G025900, Prupe.3G033400, Prupe.3G035700, Prupe.3G042900, Prupe.3G044500, Prupe.3G047800, Prupe.3G076600, Prupe.3G076700, Prupe.3G080800, Prupe.3G081000, Prupe.3G081200, Prupe.3G082400, Prupe.3G093300, Prupe.3G095300, Prupe.3G097500, Prupe.3G103100, Prupe.3G105900, Prupe.3G117800, Prupe.3G120700, Prupe.3G123400, Prupe.3G124700, Prupe.3G125900, Prupe.3G126300, Prupe.3G135400,
Prupe.3G142400, Prupe.3G142600, Prupe.3G152900, Prupe.3G163000, Prupe.3G164600, Prupe.3G166100, Prupe.3G183500, Prupe.3G185800, Prupe.3G188400, Prupe.3G196800, Prupe.3G213000, Prupe.3G216500, Prupe.3G227500, Prupe.3G228500, Prupe.3G235600, Prupe.3G250600, Prupe.3G254900, Prupe.3G263600, Prupe.3G263700, Prupe.3G266100, Prupe.3G270300, Prupe.3G288500, Prupe.3G306300, Prupe.3G309000, Prupe.3G311400,
Prupe.3G312300, Prupe.3G314400, Prupe.4G005300, Prupe.4G007100, Prupe.4G008000, Prupe.4G011800, Prupe.4G031200, Prupe.4G031400, Prupe.4G031900, Prupe.4G062200, Prupe.4G067600, Prupe.4G077100, Prupe.4G080800, Prupe.4G082900, Prupe.4G088300, Prupe.4G098500, Prupe.4G103000, Prupe.4G110700, Prupe.4G110900, Prupe.4G120500, Prupe.4G121300, Prupe.4G121800, Prupe.4G121900, Prupe.4G123700, Prupe.4G125600,
Prupe.4G126500, Prupe.4G134500, Prupe.4G135500, Prupe.4G150100, Prupe.4G152400, Prupe.4G160300, Prupe.4G169600, Prupe.4G181800, Prupe.4G182000, Prupe.4G182200, Prupe.4G188600, Prupe.4G193100, Prupe.4G193200, Prupe.4G196000, Prupe.4G196800, Prupe.4G203000, Prupe.4G203200, Prupe.4G203800, Prupe.4G204100, Prupe.4G205600, Prupe.4G209000, Prupe.4G211400, Prupe.4G228600, Prupe.4G229100, Prupe.4G229200,
Prupe.4G230400, Prupe.4G235100, Prupe.4G238400, Prupe.4G240900, Prupe.4G246200, Prupe.4G262900, Prupe.4G263200, Prupe.4G265900, Prupe.4G280200, Prupe.4G286300, Prupe.5G000900, Prupe.5G017500, Prupe.5G021600, Prupe.5G024400, Prupe.5G035400, Prupe.5G041500, Prupe.5G057600, Prupe.5G062200, Prupe.5G065700, Prupe.5G074600, Prupe.5G092100, Prupe.5G092400, Prupe.5G104700, Prupe.5G112200, Prupe.5G116000,
Prupe.5G131600, Prupe.5G132200, Prupe.5G133700, Prupe.5G137800, Prupe.5G141100, Prupe.5G143400, Prupe.5G155800, Prupe.5G156700, Prupe.5G164100, Prupe.5G164500, Prupe.5G169200, Prupe.5G189000, Prupe.5G190000, Prupe.5G192800, Prupe.5G194000, Prupe.5G208600, Prupe.5G211400, Prupe.5G219200, Prupe.5G219900, Prupe.5G226200, Prupe.5G232700, Prupe.6G000700, Prupe.6G001100, Prupe.6G016000, Prupe.6G017200,
Prupe.6G030200, Prupe.6G030400, Prupe.6G032500, Prupe.6G038200, Prupe.6G049000, Prupe.6G049100, Prupe.6G054600, Prupe.6G055500, Prupe.6G065300, Prupe.6G068500, Prupe.6G075000, Prupe.6G076300, Prupe.6G081000, Prupe.6G087500, Prupe.6G088100, Prupe.6G091700, Prupe.6G098600, Prupe.6G099500, Prupe.6G105300, Prupe.6G117400, Prupe.6G123400, Prupe.6G123700, Prupe.6G133800, Prupe.6G145500, Prupe.6G158100,
Prupe.6G159100, Prupe.6G174000, Prupe.6G175100, Prupe.6G175200, Prupe.6G186900, Prupe.6G189200, Prupe.6G198300, Prupe.6G201300, Prupe.6G209700, Prupe.6G209800, Prupe.6G214200, Prupe.6G227100, Prupe.6G237900, Prupe.6G252700, Prupe.6G254600, Prupe.6G259400, Prupe.6G262500, Prupe.6G274300, Prupe.6G275600, Prupe.6G281400, Prupe.6G289400, Prupe.6G292300, Prupe.6G295500, Prupe.6G296200, Prupe.6G297000,
Prupe.6G309300, Prupe.6G313500, Prupe.6G319200, Prupe.6G327100, Prupe.6G339100, Prupe.6G339200, Prupe.6G341200, Prupe.6G341400, Prupe.6G342300, Prupe.6G347900, Prupe.6G348000, Prupe.6G350100, Prupe.6G351400, Prupe.6G363200, Prupe.7G009500, Prupe.7G010000, Prupe.7G010200, Prupe.7G010300, Prupe.7G012000, Prupe.7G013600, Prupe.7G016200, Prupe.7G028100, Prupe.7G029900, Prupe.7G031900, Prupe.7G036000,
Prupe.7G037700, Prupe.7G044600, Prupe.7G063200, Prupe.7G063400, Prupe.7G085000, Prupe.7G085200, Prupe.7G086000, Prupe.7G092500, Prupe.7G108300, Prupe.7G113700, Prupe.7G120100, Prupe.7G127900, Prupe.7G135700, Prupe.7G136300, Prupe.7G141200, Prupe.7G141500, Prupe.7G149300, Prupe.7G151700, Prupe.7G164200, Prupe.7G165500, Prupe.7G165600, Prupe.7G166000, Prupe.7G172200, Prupe.7G174300, Prupe.7G175200,
Prupe.7G177100, Prupe.7G186300, Prupe.7G186500, Prupe.7G187800, Prupe.7G192200, Prupe.7G204000, Prupe.7G219300, Prupe.7G224500, Prupe.7G232300, Prupe.7G232400, Prupe.7G236700, Prupe.7G237200, Prupe.7G238700, Prupe.7G245400, Prupe.7G245700, Prupe.7G252600, Prupe.7G265700, Prupe.8G003100, Prupe.8G016200, Prupe.8G019400, Prupe.8G025300, Prupe.8G027400, Prupe.8G029200, Prupe.8G033500, Prupe.8G037700,
Prupe.8G049000, Prupe.8G066000, Prupe.8G066600, Prupe.8G069200, Prupe.8G074500, Prupe.8G074800, Prupe.8G089100, Prupe.8G091900, Prupe.8G100100, Prupe.8G107200, Prupe.8G107700, Prupe.8G120400, Prupe.8G121600, Prupe.8G132300, Prupe.8G133400, Prupe.8G140500, Prupe.8G145800, Prupe.8G147900, Prupe.8G148400, Prupe.8G185000, Prupe.8G185600, Prupe.8G195300, Prupe.8G195600, Prupe.8G195700, Prupe.8G217400,
Prupe.8G221400, Prupe.8G237200, Prupe.8G250300, Prupe.8G259600, Prupe.8G260900

Regulon: Prupe.5G106700 targets
